Protein homeostasis > protein quality control > smallHsp holdase chaperone activities > class-C-VI protein
Eragrostis curvula, MapMan bin assignment (PLAZA 5.0)

Identifier: 19.1.8.6
Parent bin: Protein homeostasis > protein quality control > smallHsp holdase chaperone activities

Genes assigned to this bin (1):
- EJB05_36226
